L-threonine biosynthesis in Chlorella sorokiniana

Class: Amino-acid biosynthesis. Proteins placed by automatic annotation (unreviewed entries).

Sub-pathway: L-threonine from L-aspartate
Step 1 of 5: aspartate kinase (EC 2.7.2.4). Genes: C2E21_3837 (A0A2P6TTR0)
  L-aspartate + ATP = 4-phospho-L-aspartate + ADP [RHEA:23776]
Step 1 of 5: aspartate kinase (EC 2.7.2.4); homoserine dehydrogenase (EC 1.1.1.3). Genes: C2E21_5500 (A0A2P6TP65), C2E21_5619 (A0A2P6TP88)
  L-aspartate + ATP = 4-phospho-L-aspartate + ADP [RHEA:23776]
  L-homoserine + NADP(+) = L-aspartate 4-semialdehyde + NADPH + H(+) [RHEA:15761]
Step 2 of 5: aspartate-semialdehyde dehydrogenase (EC 1.2.1.11). Genes: C2E21_6516 (A0A2P6TJP9)
  L-aspartate 4-semialdehyde + phosphate + NADP(+) = 4-phospho-L-aspartate + NADPH + H(+) [RHEA:24284]
Step 4 of 5: homoserine kinase (EC 2.7.1.39). Genes: C2E21_6186 (A0A2P6TLB5)
  L-homoserine + ATP = O-phospho-L-homoserine + ADP + H(+) [RHEA:13985]
